One subsystem of EMBL GEMs Brachybacterium squillarum M 6 3, a genome-scale metabolic model of Brachybacterium squillarum M 6 3: 46 reactions and 11 genes.
The model file names no subsystems; reactions are grouped by the subsystem or pathway that their identifiers have in BiGG, VMH, KEGG or MetaCyc, so a group may be only a fragment of its pathway.

1. Acyl-CoA dehydrogenase (octanoyl-CoA), EC 1.3.99.3
   FAD + Octanoyl-CoA (n-C8:0CoA) ⇌ FADH2 + Trans-Oct-2-enoyl-CoA  (cytosol)

2. 3-hydroxyacyl-CoA dehydratase (3-hydroxyoctanoyl-CoA), EC 4.2.1.74
   (S)-3-Hydroxyoctanoyl-CoA ⇌ H2O + Trans-Oct-2-enoyl-CoA  (cytosol)
   Genes: WP_010533018.1

3. Acyl-CoA dehydrogenase (dodecanoyl-CoA), EC 1.3.99.3
   Dodecanoyl-CoA (n-C12:0CoA) + FAD → Trans-Dodec-2-enoyl-CoA + FADH2  (cytosol)

4. 3-hydroxyacyl-CoA dehydratase (3-hydroxydodecanoyl-CoA), EC 4.2.1.74
   (S)-3-Hydroxydodecanoyl-CoA ⇌ Trans-Dodec-2-enoyl-CoA + H2O  (cytosol)
   Genes: WP_010533018.1

5. 3-cis-2-trans-enoyl-CoA isomerase, EC 5.3.3.8
   Tetradecenoyl-CoA (n-C14:1CoA) ⇌ Trans-Tetradec-2-enoyl-CoA  (cytosol)
   Genes: WP_010533018.1

6. 3-hydroxyacyl-CoA dehydratase (3-hydroxytetradecanoyl-CoA), EC 4.2.1.74
   (S)-3-Hydroxytetradecanoyl-CoA ⇌ H2O + Trans-Tetradec-2-enoyl-CoA  (cytosol)
   Genes: WP_010533018.1

7. 3-cis-2-trans-enoyl-CoA isomerase, EC 5.3.3.8
   Hexadecenoyl-CoA (n-C16:1CoA) ⇌ Trans-Hexadec-2-enoyl-CoA  (cytosol)
   Genes: WP_010533018.1

8. 3-hydroxyacyl-CoA dehydratase (3-hydroxyhexadecanoyl-CoA), EC 4.2.1.74
   (S)-3-Hydroxyhexadecanoyl-CoA ⇌ H2O + Trans-Hexadec-2-enoyl-CoA  (cytosol)
   Genes: WP_010533018.1

9. 3-cis-2-trans-enoyl-CoA isomerase, EC 5.3.3.8
   Octadecenoyl-CoA (n-C18:1CoA) ⇌ Trans-Octadec-2-enoyl-CoA  (cytosol)
   Genes: WP_010533018.1

10. 3-hydroxyacyl-CoA dehydratase (3-hydroxyoctadecanoyl-CoA), EC 4.2.1.134
   (S)-3-Hydroxyoctadecanoyl-CoA ⇌ H2O + Trans-Octadec-2-enoyl-CoA  (cytosol)
   Genes: WP_010533018.1

11. Acetyl-CoA C-acetyltransferase, EC 2.3.1.9
   2 Acetyl-CoA ⇌ Acetoacetyl-CoA + CoA  (cytosol)
   Genes: WP_010533054.1 or WP_010535328.1

12. 3-hydroxyacyl-CoA dehydrogenase (acetoacetyl-CoA), EC 1.1.1.35
   Acetoacetyl-CoA + H+ + NADH ⇌ (S)-3-Hydroxybutanoyl-CoA + NAD+  (cytosol)
   Genes: WP_010533018.1 or WP_010533145.1

13. 3-hydroxyacyl-CoA dehydratase (3-hydroxybutanoyl-CoA), EC 4.2.1.55
   (S)-3-Hydroxybutanoyl-CoA ⇌ Crotonoyl-CoA + H2O  (cytosol)
   Genes: WP_010533018.1

14. 3-hydroxyacyl-CoA dehydrogenase (acetoacetyl-CoA), EC 1.1.1.35
   (S)-3-Hydroxybutanoyl-CoA + NAD+ → Acetoacetyl-CoA + H+ + NADH  (cytosol)
   Genes: WP_010533018.1

15. 3-ketoacyl-CoA thiolase, EC 2.3.1.9
   Acetoacetyl-CoA + CoA → 2 Acetyl-CoA  (cytosol)
   Genes: WP_010535328.1

16. Acetyl-CoA C-acyltransferase (butanoyl-CoA) (r), EC 2.3.1.9
   Acetyl-CoA + Butanoyl-CoA ⇌ 3-Oxohexanoyl-CoA + CoA  (cytosol)
   Genes: WP_010533054.1 or WP_010535328.1

17. 3-hydroxyacyl-CoA dehydrogenase (3-oxohexanoyl-CoA), EC 1.1.1.35
   3-Oxohexanoyl-CoA + H+ + NADH ⇌ (S)-3-Hydroxyhexanoyl-CoA + NAD+  (cytosol)
   Genes: WP_010533018.1 or WP_010533145.1

18. 3-hydroxyacyl-CoA dehydratase (3-hydroxyhexanoyl-CoA), EC 4.2.1.74
   (S)-3-Hydroxyhexanoyl-CoA ⇌ H2O + Trans-Hex-2-enoyl-CoA  (cytosol)
   Genes: WP_010533018.1

19. 3-hydroxyacyl-CoA dehydrogenase (3-oxohexanoyl-CoA), EC 1.1.1.35
   (S)-3-Hydroxyhexanoyl-CoA + NAD+ → 3-Oxohexanoyl-CoA + H+ + NADH  (cytosol)
   Genes: WP_010533018.1

20. Acetyl-CoA C-acyltransferase (hexanoyl-CoA) (r), EC 2.3.1.9
   Acetyl-CoA + Hexanoyl-CoA (n-C6:0CoA) ⇌ 3-Oxooctanoyl-CoA + CoA  (cytosol)
   Genes: WP_010533054.1 or WP_010535328.1

21. 3-hydroxyacyl-CoA dehydrogenase (3-oxooctanoyl-CoA), EC 1.1.1.35
   3-Oxooctanoyl-CoA + H+ + NADH ⇌ (S)-3-Hydroxyoctanoyl-CoA + NAD+  (cytosol)
   Genes: WP_010533018.1 or WP_010533145.1

22. 3-hydroxyacyl-CoA dehydrogenase (3-oxooctanoyl-CoA), EC 1.1.1.35
   (S)-3-Hydroxyoctanoyl-CoA + NAD+ → 3-Oxooctanoyl-CoA + H+ + NADH  (cytosol)
   Genes: WP_010533018.1

23. Acetyl-CoA C-acyltransferase (octanoyl-CoA) (r), EC 2.3.1.9
   Acetyl-CoA + Octanoyl-CoA (n-C8:0CoA) ⇌ 3-Oxodecanoyl-CoA + CoA  (cytosol)
   Genes: WP_010533054.1 or WP_010535328.1

24. 3-hydroxyacyl-CoA dehydrogenase (3-oxodecanoyl-CoA), EC 1.1.1.35
   3-Oxodecanoyl-CoA + H+ + NADH ⇌ (S)-3-Hydroxydecanoyl-CoA + NAD+  (cytosol)
   Genes: WP_010533018.1 or WP_010533145.1

25. 3-hydroxyacyl-CoA dehydratase (3-hydroxydecanoyl-CoA), EC 4.2.1.74
   (S)-3-Hydroxydecanoyl-CoA ⇌ Trans-Dec-2-enoyl-CoA + H2O  (cytosol)
   Genes: WP_010533018.1

26. 3-hydroxyacyl-CoA dehydrogenase (3-oxodecanoyl-CoA), EC 1.1.1.35
   (S)-3-Hydroxydecanoyl-CoA + NAD+ → 3-Oxodecanoyl-CoA + H+ + NADH  (cytosol)
   Genes: WP_010533018.1

27. Acetyl-CoA C-acyltransferase (dodecanoyl-CoA) (r), EC 2.3.1.9
   Acetyl-CoA + Dodecanoyl-CoA (n-C12:0CoA) ⇌ 3-Oxotetradecanoyl-CoA + CoA  (cytosol)
   Genes: WP_010533054.1 or WP_010535328.1

28. 3-hydroxyacyl-CoA dehydrogenase (3-oxotetradecanoyl-CoA), EC 1.1.1.35
   3-Oxotetradecanoyl-CoA + H+ + NADH ⇌ (S)-3-Hydroxytetradecanoyl-CoA + NAD+  (cytosol)
   Genes: WP_010533018.1 or WP_010533145.1

29. 3-hydroxyacyl-CoA dehydrogenase (3-oxotetradecanoyl-CoA), EC 1.1.1.35
   (S)-3-Hydroxytetradecanoyl-CoA + NAD+ → 3-Oxotetradecanoyl-CoA + H+ + NADH  (cytosol)
   Genes: WP_010533018.1

30. Acetyl-CoA C-acyltransferase (tetradecanoyl-CoA) (r), EC 2.3.1.9
   Acetyl-CoA + Tetradecanoyl-CoA (n-C14:0CoA) ⇌ 3-Oxohexadecanoyl-CoA + CoA  (cytosol)
   Genes: WP_010533054.1 or WP_010535328.1

31. 3-hydroxyacyl-CoA dehydrogenase (3-oxohexadecanoyl-CoA), EC 1.1.1.35
   3-Oxohexadecanoyl-CoA + H+ + NADH ⇌ (S)-3-Hydroxyhexadecanoyl-CoA + NAD+  (cytosol)
   Genes: WP_010533018.1 or WP_010533145.1

32. 3-hydroxyacyl-CoA dehydrogenase (3-oxohexadecanoyl-CoA), EC 1.1.1.35
   (S)-3-Hydroxyhexadecanoyl-CoA + NAD+ → 3-Oxohexadecanoyl-CoA + H+ + NADH  (cytosol)
   Genes: WP_010533018.1

33. Acetyl-CoA acyltransferase (hexadecanoyl-CoA), (r)
   3-Oxooctadecanoyl-CoA + CoA ⇌ Acetyl-CoA + Palmitoyl-CoA (n-C16:0CoA)  (cytosol)
   Genes: WP_010535328.1

34. Acetyl-CoA carboxylase, EC 6.4.1.2
   Acetyl-CoA + ATP + Bicarbonate → ADP + H+ + Malonyl-CoA + Phosphate  (cytosol)

35. Malonyl-CoA-ACP transacylase, EC 2.3.1.86
   Acyl carrier protein + Malonyl-CoA ⇌ CoA + Malonyl-[acyl-carrier protein]  (cytosol)
   Genes: WP_010534709.1

36. Fatty acid biosynthesis (n-C12:0)
   Acetoacetyl-ACP + 14 H+ + 4 Malonyl-[acyl-carrier protein] + 10 NADPH → 4 Acyl carrier protein + 4 CO2 + Dodecanoyl-ACP (n-C12:0ACP) + 5 H2O + 10 NADP+  (cytosol)

37. Acetyl-CoA ACP transacylase, EC 2.3.1.86
   Acyl carrier protein + Acetyl-CoA ⇌ Acetyl-ACP + CoA  (cytosol)
   Genes: WP_010532993.1 or WP_010533660.1 or WP_010534712.1 or WP_010534763.1

38. Beta-ketoacyl-ACP synthase, EC 2.3.1.86
   Acetyl-ACP + H+ + Malonyl-[acyl-carrier protein] → Acyl carrier protein + Acetoacetyl-ACP + CO2  (cytosol)
   Genes: WP_010532993.1 or WP_010533660.1 or WP_010534712.1 or (WP_010532993.1 and WP_010534712.1)

39. 3-hydroxy-myristoyl-ACP synthesis
   Dodecanoyl-ACP (n-C12:0ACP) + 2 H+ + Malonyl-[acyl-carrier protein] + NADPH → (R)-3-Hydroxytetradecanoyl-[acyl-carrier protein] + Acyl carrier protein + CO2 + NADP+  (cytosol)
   Genes: (WP_010534712.1 and WP_033194813.1) or (WP_010532993.1 and WP_010533146.1 and WP_010534712.1)

40. Beta-ketoacyl-ACP synthase (2), EC 2.3.1.180
   Acetyl-CoA + H+ + Malonyl-[acyl-carrier protein] → Acetoacetyl-ACP + CO2 + CoA  (cytosol)
   Genes: WP_010534712.1 or WP_010534763.1 or (WP_010532993.1 and WP_010534712.1)

41. Malonyl-ACP decarboxylase, EC 4.1.1.87
   H+ + Malonyl-[acyl-carrier protein] → Acetyl-ACP + CO2  (cytosol)
   Genes: WP_010534712.1

42. Acetyl-CoA C-acyltransferase (decanoyl-CoA) (r), EC 2.3.1.9
   3-Oxododecanoyl-CoA + CoA → Acetyl-CoA + Decanoyl-CoA (n-C10:0CoA)  (cytosol)
   Genes: WP_010533054.1 or WP_010535328.1

43. 3-hydroxyacyl-CoA dehydrogenase (3-oxododecanoyl-CoA), EC 1.1.1.35
   3-Oxododecanoyl-CoA + H+ + NADH ⇌ (S)-3-Hydroxydodecanoyl-CoA + NAD+  (cytosol)
   Genes: WP_010533018.1 or WP_010533145.1

44. 3-hydroxyacyl-CoA dehydrogenase (3-oxododecanoyl-CoA), EC 1.1.1.35
   (S)-3-Hydroxydodecanoyl-CoA + NAD+ → 3-Oxododecanoyl-CoA + H+ + NADH  (cytosol)
   Genes: WP_010533018.1

45. 3-hydroxyacyl-CoA dehydrogenase (3-oxooctadecanoyl-CoA), peroxisomal, EC 1.1.1.35
   3-Oxooctadecanoyl-CoA + H+ + NADH ⇌ (S)-3-Hydroxyoctadecanoyl-CoA + NAD+  (cytosol)
   Genes: WP_010533018.1 or WP_010533145.1

46. 3-hydroxyacyl-CoA dehydrogenase (3-oxooctadecanoyl-CoA), EC 1.1.1.35
   (S)-3-Hydroxyoctadecanoyl-CoA + NAD+ → 3-Oxooctadecanoyl-CoA + H+ + NADH  (cytosol)
   Genes: WP_010533018.1

Subsystem: Membrane Lipid Metabolism